MapMan bin: Coenzyme metabolism > phylloquinone biosynthesis
Species: Brassica napus
Database: MapMan bin assignment (PLAZA 5.0)
Identifier: 7.14
Parent bin: Coenzyme metabolism
Child terms with annotated genes: Coenzyme metabolism > phylloquinone biosynthesis > salvage phytyl-diphosphate biosynthesis (2); Coenzyme metabolism > phylloquinone biosynthesis > isochorismate synthase (ICS) (9); Coenzyme metabolism > phylloquinone biosynthesis > multifunctional phylloquinone biosynthesis protein (PHYLLO) (2); Coenzyme metabolism > phylloquinone biosynthesis > 2-succinylbenzoate:CoA ligase (MenE) (2); Coenzyme metabolism > phylloquinone biosynthesis > 1,4-dihydroxy-2-naphthoyl-CoA synthase (MenB/DHNS) (2); Coenzyme metabolism > phylloquinone biosynthesis > 1,4-dihydroxy-2-naphthoyl-CoA thioesterase (MenH/DHNAT) (10); Coenzyme metabolism > phylloquinone biosynthesis > 1,4-dihydroxy-2-naphtoate-phytyltransferase (MenA/ABC4) (2); Coenzyme metabolism > phylloquinone biosynthesis > 2-phytyl-1,4-naphthoquinone methyltransferase (MenG) (2)

Coenzyme metabolism > phylloquinone biosynthesis > salvage phytyl-diphosphate biosynthesis (2):
A07p43890 C06p52520

Coenzyme metabolism > phylloquinone biosynthesis > isochorismate synthase (ICS) (9):
- A02p19540
- A06p15100
- A07p29260
- A08p30110
- C02p32080
- C05p17290
- C06p33160
- C06p48750
- C08p19030

Coenzyme metabolism > phylloquinone biosynthesis > multifunctional phylloquinone biosynthesis protein (PHYLLO) (2):
C02p25570, A02p15460

Coenzyme metabolism > phylloquinone biosynthesis > 2-succinylbenzoate:CoA ligase (MenE) (2):
- A09p35920
- C05p29540

Coenzyme metabolism > phylloquinone biosynthesis > 1,4-dihydroxy-2-naphthoyl-CoA synthase (MenB/DHNS) (2):
C09p21740, A09p17460

Coenzyme metabolism > phylloquinone biosynthesis > 1,4-dihydroxy-2-naphthoyl-CoA thioesterase (MenH/DHNAT) (10):
A02p35250, A05p21110, A06p04530, A06p38680, A08p04880, C02p53970, C05p35630, C06p02820, C07p39580, C08p05200

Coenzyme metabolism > phylloquinone biosynthesis > 1,4-dihydroxy-2-naphtoate-phytyltransferase (MenA/ABC4) (2):
- A01p29370
- C01p37160

Coenzyme metabolism > phylloquinone biosynthesis > 2-phytyl-1,4-naphthoquinone methyltransferase (MenG) (2):
A08p28200, C08p21870
